One subsystem of SRR22360824_bin.21 (ParkinsonLab/Chicken_microbiome), a genome-scale metabolic model of Candidatus Gallimonas gallistercoris: 17 reactions and 9 genes.

- NAD + Ethanol <-> H+ + NADH + Acetaldehyde in the cytosol. Ethanol:NAD+ oxidoreductase (EC 1.1.1.1), encoded by k141_4209_2548_3504 or k141_57102_8559_7501.
- NAD + Glycerol <-> H+ + NADH + D-Glyceraldehyde in the cytosol. Glycerol:NAD+ oxidoreductase (EC 1.1.1.21, 1.1.1.139), encoded by k141_122065_148_1398 or k141_152106_4913_5878.
- NAD + Retinol <-> H+ + NADH + Retinal in the cytosol. Retinol:NAD+ oxidoreductase (EC 1.1.1.1), encoded by k141_155902_10249_9683.
- H+ + NADH + Propanal <-> NAD + Optal in the cytosol. Propane-1,3-diol:NAD+ 1-oxidoreductase (EC 1.1.1.1), encoded by k141_53281_6599_7687.
- NAD + 2-phenylethanol <-> H+ + NADH + alpha-Tolualdehyde in the cytosol. Phenylethylalcohol:NAD+ oxidoreductase (EC 1.1.1.1), encoded by k141_53281_6599_7687.
- NAD + Tyrosol <-> H+ + NADH + 4-Hydroxyphenylacetaldehyde in the cytosol. 4-Hydroxyphenylethanol:NAD+ oxidoreductase (EC 1.1.1.1), encoded by k141_196407_8288_9055.
- NAD + 5beta-Cholestane-3alpha,7alpha,26-triol <-> H+ + NADH + 3alpha,7alpha-Dihydroxy-5beta-cholestan-26-al in the cytosol. rxn03282 (EC 1.1.1.1), encoded by k141_122065_148_1398.
- NAD + 3,4-Dihydroxyphenylethyleneglycol <-> H+ + NADH + 3,4-Dihydroxymandelaldehyde in the cytosol. 3,4-Dihydroxyphenylethyleneglycol:NAD+ oxidoreductase (EC 1.1.1.1), encoded by k141_53281_6599_7687.
- NAD + Isoamyl alcohol <-> H+ + NADH + 3-Methylbutanal in the cytosol. 3-Methylbutanol:NAD(P) oxidoreductase (EC 1.1.1.1), encoded by k141_167470_3948_5057.
- NAD + 1-Naphthalenemethanol <-> H+ + NADH + 1-Naphthaldehyde in the cytosol. 1-hydroxymethylnaphthalene:NAD+ oxidoreductase (EC 1.1.1.1), encoded by k141_122065_148_1398.
- NAD + (2-Naphthyl)methanol <-> H+ + NADH + 2-Naphthaldehyde in the cytosol. (2-naphthyl)methanol:NAD+ oxidoreductase (EC 1.1.1.1), encoded by k141_122065_148_1398.
- H+ + NADH + Chloral hydrate -> H2O + NAD + Trichloroethanol in the cytosol. Trichloroethanol:NAD+ oxidoreductase (EC 1.1.1.1), encoded by k141_119254_14713_12800.
- H+ + NADH + Aldophosphamide <-> NAD + Alcophosphamide in the cytosol. alcophosphamide:NAD+ oxidoreductase (EC 1.1.1.1), encoded by k141_122065_148_1398.
- NAD + 2-Phenyl-1,3-propanediol monocarbamate <-> H+ + NADH + 3-Carbamoyl-2-phenylpropionaldehyde in the cytosol. 2-phenyl-1,3-propanediol monocarbamate:NAD+ oxidoreductase (EC 1.1.1.1), encoded by k141_122065_148_1398.
- NAD + 4-Hydroxy-5-phenyltetrahydro-1,3-oxazin-2-one <-> H+ + NADH + 5-Phenyl-1,3-oxazinane-2,4-dione in the cytosol. 4-hydroxy-5-phenyltetrahydro-1,3-oxazin-2-one:NAD+ oxidoreductase (EC 1.1.1.1), encoded by k141_53281_6599_7687.
- NAD + trans-3-Chloro-2-propene-1-ol <-> H+ + NADH + 3-Chloroallyl aldehyde in the cytosol. trans-3-Chloro-2-propene-1-ol:NAD+ oxidoreductase (EC 1.1.1.1), encoded by k141_122065_148_1398.
- NAD + cis-3-Chloro-2-propene-1-ol <-> H+ + NADH + cis-3-Chloroallyl aldehyde in the cytosol. cis-3-Chloro-2-propene-1-ol:NAD+ oxidoreductase (EC 1.1.1.1), no gene assigned.

Genes: k141_4209_2548_3504, k141_57102_8559_7501, k141_122065_148_1398, k141_152106_4913_5878, k141_155902_10249_9683, k141_53281_6599_7687, k141_196407_8288_9055, k141_167470_3948_5057, k141_119254_14713_12800

Subsystem: pyruvate fermentation to ethanol III